Carbon fixation pathways in prokaryotes - Shewanella psychrophila
KEGG pathway spsw00720
Organism: Shewanella psychrophila (Prokaryotes > Bacteria > other Gammaproteobacteria > Shewanella)
Derived from the reference map by orthology, which does not show that the pathway is active here.
Class: Metabolism > Energy metabolism

Reactions:
* Succinate <=> Fumarate. Quinone + Succinate <=> Hydroquinone + Fumarate (R02164, EC 1.3.5.1). Catalysed by succinate dehydrogenase flavoprotein subunit: Sps_01630; succinate dehydrogenase iron-sulfur subunit: Sps_01629; succinate dehydrogenase cytochrome b subunit: Sps_01632.
* Fumarate <=> (S)-Malate. (S)-Malate <=> Fumarate + H2O (R01082, EC 4.2.1.2). Catalysed by fumarate hydratase, class I: Sps_00759; fumarate hydratase, class II: Sps_05224.
* Pyruvate => Phosphoenolpyruvate. ATP + Pyruvate + H2O <=> AMP + Phosphoenolpyruvate + Orthophosphate (R00199, EC 2.7.9.2). Catalysed by pyruvate, water dikinase: Sps_00534.
* Phosphoenolpyruvate => Oxaloacetate. Orthophosphate + Oxaloacetate <=> H2O + Phosphoenolpyruvate + CO2 (R00345, EC 4.1.1.31). Catalysed by phosphoenolpyruvate carboxylase: Sps_05424.
* Oxaloacetate => (S)-Malate. (S)-Malate + NAD+ <=> Oxaloacetate + NADH + H+ (R00342, EC 1.1.1.37). Catalysed by malate dehydrogenase: Sps_02697.

Modules complete in this genome:
* Phosphate acetyltransferase-acetate kinase pathway, acetyl-CoA => acetate (M00579)
